One subsystem of EMBL GEMs Erythrobacter citreus LAMA 915, a genome-scale metabolic model of Erythrobacter citreus LAMA 915: 3 reactions and 4 genes.
The model file names no subsystems; reactions are grouped by the subsystem or pathway that their identifiers have in BiGG, VMH, KEGG or MetaCyc, so a group may be only a fragment of its pathway.

reaction | equation | compartment | EC | gene rule | PMID
Phosphoribosylformylglycinamidine synthase | ATP + N2-Formyl-N1-(5-phospho-D-ribosyl)glycinamide + L-Glutamine + H2O => ADP + 2-(Formamido)-N1-(5-phospho-D-ribosyl)acetamidine + L-Glutamate + 2 H+ + Phosphate | cytosol | 6.3.5.3 | purS and WP_050599797.1 and WP_050600638.1 | -
Phosphoribosylaminoimidazole synthetase | ATP + 2-(Formamido)-N1-(5-phospho-D-ribosyl)acetamidine => ADP + 5-amino-1-(5-phospho-D-ribosyl)imidazole + H+ + Phosphate | cytosol | 6.3.3.1 | WP_050600258.1 | -
Uricase | 2 H2O + O2 + Urate => Allantoin + CO2 + Hydrogen peroxide | cytosol | 1.7.3.3 | - | -

Genes: WP_050600258.1, purS, WP_050599797.1, WP_050600638.1

Subsystem: Nucleotides and nucleic acids